Organism: Homo sapiens
Evidence: text mining, prediction, high-throughput screens or automatic expansion of pathway diagrams; not curated as such by hand

Text-mined or predicted regulation:
1. FOS (Protein c-Fos) regulates transcription of [this gene product] [PAZAR, DoRothEA confidence D; PMID 20139302]
2. Transcription factors without a cited paper, each regulates transcription of [this gene product]: ATF4, ETV1, GLYR1, SP2, TBP [ReMap, DoRothEA confidence D]; CEBPA [HOCOMOCO, PAZAR, DoRothEA confidence C]; CTCF, EGR1, FOXA1, HNF4A, SPI1, STAT1, TFAP2C [PAZAR, DoRothEA confidence D]; E2F4, ETS1 [PAZAR, ReMap, DoRothEA confidence B]; GATA3 [JASPAR, PAZAR, DoRothEA confidence C]; NFE2L1, ZFX [HOCOMOCO, ReMap, DoRothEA confidence C]; NFYA [ARACNe-GTEx, ReMap, DoRothEA confidence C]; NFYB, SMARCA4, TAF1 [ENCODE-proximal]

Target: SETD5
Identifier: Q9C0A6
Protein name: Histone-lysine N-methyltransferase SETD5